Organism: Blastochloris viridis ATCC 19567, genome GCF_001402875.1 (Alphaproteobacteria); 9 of 9 orthologous groups of one pathway present.

- LpxA, Acyl-[acyl carrier protein]--UDP-N-acetylglucosamine O-acyltransferase (COG1043; EC 2.3.1.129): BVIR_RS11780 (WP_055038854.1, 266 aa)
- LpxC, UDP-3-O-acyl-N-acetylglucosamine deacetylase (COG0774; EC 3.5.1.108): BVIR_RS02020 (WP_055036209.1, 317 aa)
- LpxD, UDP-3-O-[3-hydroxymyristoyl] glucosamine N-acyltransferase (COG1044; EC 2.3.1.191): BVIR_RS11790 (WP_055037840.1, 358 aa)
- LpxB, Lipid A disaccharide synthetase (COG0763; EC 2.4.1.182): BVIR_RS11770 (WP_055037837.1, 392 aa)
- LpxK, Tetraacyldisaccharide-1-P 4'-kinase (Lipid A 4'-kinase) (COG1663; EC 2.7.1.130): BVIR_RS03660 (WP_055036479.1, 322 aa)
- KdsA, 3-deoxy-D-manno-octulosonic acid (KDO) 8-phosphate synthase (COG2877; EC 2.5.1.55): BVIR_RS09400 (WP_055037436.1, 280 aa)
- KdsB, CMP-2-keto-3-deoxyoctulosonic acid synthetase (COG1212; EC 2.7.7.38): BVIR_RS13490 (WP_055038128.1, 253 aa)
- KdtA, 3-deoxy-D-manno-octulosonic-acid transferase (COG1519; EC 2.4.99.12;EC 2.4.99.13): BVIR_RS03665 (WP_055036480.1, 432 aa)
- LpxP, Palmitoleoyl-ACP: Kdo2-lipid-IV acyltransferase (COG1560; EC 2.3.1.242): BVIR_RS05120 (WP_082416729.1, 317 aa)

Pathway or system: Lipid A biosynthesis.
